N-acetylneuraminate degradation in Rubripirellula tenax

Class: Amino-sugar metabolism. Proteins placed by automatic annotation (unreviewed entries).

Sub-pathway: D-fructose 6-phosphate from N-acetylneuraminate
Step 5 of 5: glucosamine-6-phosphate deaminase (EC 3.5.99.6). Genes: nagB_2 (Poly51_16040, A0A5C6FF47)
  alpha-D-glucosamine 6-phosphate + H2O = beta-D-fructose 6-phosphate + NH4(+) [RHEA:12172]
